A KEGG organism pathway
Organism: Ectopseudomonas toyotomiensis (Prokaryotes > Bacteria > other Gammaproteobacteria > Ectopseudomonas)
Genes are placed on KEGG's reference pathway by orthology. The organism may not use every step.

[Reaction sequence 1]
(1) Uracil <=> 5,6-Dihydrouracil. 5,6-Dihydrouracil + NAD+ <=> Uracil + NADH + H+ (R00977, EC 1.3.1.1). Catalysed by dihydropyrimidine dehydrogenase (NAD+) subunit PreT: JWV26_12845; dihydropyrimidine dehydrogenase (NAD+) subunit PreA: preA (JWV26_12840).
(2) 5,6-Dihydrouracil <=> 3-Ureidopropionate. 5,6-Dihydrouracil + H2O <=> 3-Ureidopropionate (R02269, EC 3.5.2.2). Catalysed by dihydropyrimidinase: hydA (JWV26_12850).
(3) 3-Ureidopropionate => beta-Alanine. 3-Ureidopropionate + H2O <=> beta-Alanine + CO2 + Ammonia (R00905, EC 3.5.1.6). Catalysed by beta-ureidopropionase / N-carbamoyl-L-amino-acid hydrolase: JWV26_12860.
(4) New starting compound: Thymine <=> (R)-5,6-Dihydrothymine. (R)-5,6-Dihydrothymine + NAD+ <=> Thymine + NADH + H+ (R11026, EC 1.3.1.1). Catalysed by dihydropyrimidine dehydrogenase (NAD+) subunit PreT: JWV26_12845; dihydropyrimidine dehydrogenase (NAD+) subunit PreA: preA.
(5) (R)-5,6-Dihydrothymine <=> (R)-3-Ureidoisobutyrate. (R)-5,6-Dihydrothymine + H2O <=> (R)-3-Ureidoisobutyrate (R03055, EC 3.5.2.2). Catalysed by dihydropyrimidinase: hydA.
(6) (R)-3-Ureidoisobutyrate => (R)-3-Amino-2-methylpropanoate. (R)-3-Ureidoisobutyrate + H2O <=> (R)-3-Amino-2-methylpropanoate + CO2 + Ammonia (R04666, EC 3.5.1.6). Catalysed by beta-ureidopropionase / N-carbamoyl-L-amino-acid hydrolase: JWV26_12860.

[Reaction sequence 2]
(1) UDP => dUDP. dUDP + Thioredoxin disulfide + H2O <=> Thioredoxin + UDP (R02018, EC 1.17.4.1). Catalysed by ribonucleoside-diphosphate reductase alpha chain: JWV26_02780; ribonucleoside-diphosphate reductase beta chain: JWV26_02785.
(2) dUDP <=> dUTP. ATP + dUDP <=> ADP + dUTP (R02331, EC 2.7.4.6). Catalysed by nucleoside-diphosphate kinase: ndk (JWV26_04310).
(3) dUTP => dUMP. dUTP + H2O <=> dUMP + Diphosphate (R02100, EC 3.6.1.23). Catalysed by dUTP diphosphatase: dut (JWV26_08890).
(4) dUMP => dTMP. dUMP + 5,10-Methylenetetrahydrofolate <=> Dihydrofolate + dTMP (R02101, EC 2.1.1.45). Catalysed by thymidylate synthase: JWV26_08065.
(5) dTMP => dTDP. ATP + dTMP <=> ADP + dTDP (R02094, EC 2.7.4.9). Catalysed by dTMP kinase: JWV26_18825.
(6) dTDP <=> dTTP. ATP + dTDP <=> ADP + dTTP (R02093, EC 2.7.4.6). Catalysed by nucleoside-diphosphate kinase: ndk.

[Reaction sequence 3]
(1) UMP <=> UDP. ATP + UMP <=> ADP + UDP (R00158, EC 2.7.4.22). Catalysed by uridylate kinase: pyrH (JWV26_02200).
(2) UDP <=> UTP. ATP + UDP <=> ADP + UTP (R00156, EC 2.7.4.6). Catalysed by nucleoside-diphosphate kinase: ndk.
(3) UTP => CTP. ATP + UTP + Ammonia <=> ADP + Orthophosphate + CTP (R00571, EC 6.3.4.2). Catalysed by CTP synthase: JWV26_02120. Alternatively: ATP + UTP + L-Glutamine + H2O <=> ADP + Orthophosphate + CTP + L-Glutamate (R00573, EC 6.3.4.2). Catalysed by CTP synthase: JWV26_02120.
(4) CTP <=> CDP. ATP + CDP <=> ADP + CTP (R00570, EC 2.7.4.6). Catalysed by nucleoside-diphosphate kinase: ndk.

[Reaction sequence 4]
(1) ADP => dADP. dADP + Thioredoxin disulfide + H2O <=> Thioredoxin + ADP (R02017, EC 1.17.4.1). Catalysed by ribonucleoside-diphosphate reductase alpha chain: JWV26_02780; ribonucleoside-diphosphate reductase beta chain: JWV26_02785.
(2) dADP => dATP. ATP + dADP <=> ADP + dATP (R01137, EC 2.7.4.6). Catalysed by nucleoside-diphosphate kinase: ndk.
(3) New starting compound: GDP => dGDP. dGDP + Thioredoxin disulfide + H2O <=> GDP + Thioredoxin (R02019, EC 1.17.4.1). Catalysed by ribonucleoside-diphosphate reductase alpha chain: JWV26_02780; ribonucleoside-diphosphate reductase beta chain: JWV26_02785.
(4) dGDP => dGTP. ATP + dGDP <=> ADP + dGTP (R01857, EC 2.7.4.6). Catalysed by nucleoside-diphosphate kinase: ndk.
(5) New starting compound: CDP => dCDP. dCDP + Thioredoxin disulfide + H2O <=> Thioredoxin + CDP (R02024, EC 1.17.4.1). Catalysed by ribonucleoside-diphosphate reductase alpha chain: JWV26_02780; ribonucleoside-diphosphate reductase beta chain: JWV26_02785.
(6) dCDP <=> dCTP. ATP + dCDP <=> ADP + dCTP (R02326, EC 2.7.4.6). Catalysed by nucleoside-diphosphate kinase: ndk.
(7) New starting compound: UDP => dUDP. Reaction R02018 (JWV26_02780, JWV26_02785), as in step 1 of reaction sequence 2.
(8) dUDP <=> dUTP. Reaction R02331 (ndk), as in step 2 of reaction sequence 2.

[Reaction sequence 5]
(1) L-Glutamine => Carbamoyl phosphate. 2 ATP + L-Glutamine + HCO3- + H2O <=> 2 ADP + Orthophosphate + L-Glutamate + Carbamoyl phosphate (R00575, EC 6.3.5.5). Catalysed by carbamoyl-phosphate synthase large subunit: JWV26_01095, carB (JWV26_05150); carbamoyl-phosphate synthase small subunit: carA (JWV26_05155).
(2) Carbamoyl phosphate => N-Carbamoyl-L-aspartate. Carbamoyl phosphate + L-Aspartate <=> Orthophosphate + N-Carbamoyl-L-aspartate (R01397, EC 2.1.3.2). Catalysed by aspartate carbamoyltransferase catalytic subunit: JWV26_12715.
(3) N-Carbamoyl-L-aspartate <=> (S)-Dihydroorotate. (S)-Dihydroorotate + H2O <=> N-Carbamoyl-L-aspartate (R01993, EC 3.5.2.3). Catalysed by dihydroorotase: JWV26_12710, pyrC (JWV26_17590), JWV26_24025.
(4) (S)-Dihydroorotate <=> Orotate. (S)-Dihydroorotate + Quinone <=> Orotate + Hydroquinone (R01868, EC 1.3.5.2). Catalysed by dihydroorotate dehydrogenase: JWV26_02000.
(5) Orotate + 5-Phospho-alpha-D-ribose 1-diphosphate <=> Orotidine 5'-phosphate. Orotidine 5'-phosphate + Diphosphate <=> Orotate + 5-Phospho-alpha-D-ribose 1-diphosphate (R01870, EC 2.4.2.10). Catalysed by orotate phosphoribosyltransferase: pyrE (JWV26_08915).
(6) Orotidine 5'-phosphate => UMP. Orotidine 5'-phosphate <=> UMP + CO2 (R00965, EC 4.1.1.23). Catalysed by orotidine-5'-phosphate decarboxylase: pyrF (JWV26_20605).

[Further reactions]
* Uracil => UMP. UMP + Diphosphate <=> Uracil + 5-Phospho-alpha-D-ribose 1-diphosphate (R00966, EC 2.4.2.9). Catalysed by uracil phosphoribosyltransferase: upp (JWV26_15730); pyrimidine operon attenuation protein / uracil phosphoribosyltransferase: pyrR (JWV26_12720).
* UMP => Uridine. UMP + H2O <=> Uridine + Orthophosphate (R00963, EC 3.1.3.5). Catalysed by 5'-nucleotidase: JWV26_22780; 5'/3'-nucleotidase: surE (JWV26_02065); 5'-nucleotidase / UDP-sugar diphosphatase: JWV26_16000.
* UMP => Uracil. UMP + H2O <=> Uracil + D-Ribose 5-phosphate (R12955, EC 3.2.2.10). Catalysed by pyrimidine/purine-5'-nucleotide nucleosidase: JWV26_12820.
* Uridine <=> Uracil. Uridine + Orthophosphate <=> Uracil + alpha-D-Ribose 1-phosphate (R01876, EC 2.4.2.2). Catalysed by purine/pyrimidine-nucleoside phosphorylase: JWV26_23095.
* dUMP => dUDP. ATP + dUMP <=> ADP + dUDP (R02098, EC 2.7.4.9). Catalysed by dTMP kinase: JWV26_18825.
* dUMP => Deoxyuridine. dUMP + H2O <=> Deoxyuridine + Orthophosphate (R02102, EC 3.1.3.5). Catalysed by 5'-nucleotidase: JWV26_22780; 5'/3'-nucleotidase: surE; 5'-nucleotidase / UDP-sugar diphosphatase: JWV26_16000.
* dTMP => Thymidine. dTMP + H2O <=> Thymidine + Orthophosphate (R01569, EC 3.1.3.5). Catalysed by 5'-nucleotidase: JWV26_22780; 5'/3'-nucleotidase: surE; 5'-nucleotidase / UDP-sugar diphosphatase: JWV26_16000.
* dTMP => Thymine. dTMP + H2O <=> Thymine + 2-Deoxy-D-ribose 1-phosphate (R12956, EC 3.2.2.10). Catalysed by pyrimidine/purine-5'-nucleotide nucleosidase: JWV26_12820.
* Thymidine <=> Thymine + 2-Deoxy-D-ribose 1-phosphate. Thymidine + Orthophosphate <=> Thymine + 2-Deoxy-D-ribose 1-phosphate (R01570, EC 2.4.2.2). Catalysed by purine/pyrimidine-nucleoside phosphorylase: JWV26_23095.
* dTTP => dTMP. dTTP + H2O <=> dTMP + Diphosphate (R11323, EC 3.6.1.9, 3.6.1.-). Catalysed by nucleoside triphosphate diphosphatase: mazG (JWV26_19515); nucleoside triphosphate pyrophosphatase: maf (JWV26_15255).
* UTP => UMP. UTP + H2O <=> UMP + Diphosphate (R00662, EC 3.6.1.9, 3.6.1.-). Catalysed by nucleoside triphosphate diphosphatase: mazG; nucleoside triphosphate pyrophosphatase: maf; UTP pyrophosphatase: JWV26_12960.
* CTP => CMP. CTP + H2O <=> CMP + Diphosphate (R00515, EC 3.6.1.9, 3.6.1.-). Catalysed by nucleoside triphosphate diphosphatase: mazG; nucleoside triphosphate pyrophosphatase: maf.
* CMP => Cytosine. CMP + H2O <=> Cytosine + D-Ribose 5-phosphate (R00510, EC 3.2.2.10). Catalysed by pyrimidine/purine-5'-nucleotide nucleosidase: JWV26_12820.
* Cytosine => Uracil. Cytosine + H2O <=> Uracil + Ammonia (R00974, EC 3.5.4.1). Catalysed by cytosine/creatinine deaminase: codA (JWV26_18115).
* Cytosine <=> Cytidine. Cytidine + Orthophosphate <=> Cytosine + alpha-D-Ribose 1-phosphate (R02296, EC 2.4.2.2). Catalysed by purine/pyrimidine-nucleoside phosphorylase: JWV26_23095.
* CMP => Cytidine. CMP + H2O <=> Cytidine + Orthophosphate (R00511, EC 3.1.3.5). Catalysed by 5'-nucleotidase: JWV26_22780; 5'/3'-nucleotidase: surE; 5'-nucleotidase / UDP-sugar diphosphatase: JWV26_16000.
* CMP <=> CDP. ATP + CMP <=> ADP + CDP (R00512, EC 2.7.4.25). Catalysed by CMP/dCMP kinase: cmk (JWV26_20170).
* dCMP => Deoxycytidine. dCMP + H2O <=> Deoxycytidine + Orthophosphate (R01664, EC 3.1.3.5). Catalysed by 5'-nucleotidase: JWV26_22780; 5'/3'-nucleotidase: surE; 5'-nucleotidase / UDP-sugar diphosphatase: JWV26_16000.
* dCMP <=> dCDP. ATP + dCMP <=> ADP + dCDP (R01665, EC 2.7.4.25). Catalysed by CMP/dCMP kinase: cmk.
* 2'-Deoxy-5-hydroxymethylcytidine-5'-diphosphate => 2'-Deoxy-5-hydroxymethylcytidine-5'-triphosphate. 2'-Deoxy-5-hydroxymethylcytidine-5'-diphosphate + ATP <=> 2'-Deoxy-5-hydroxymethylcytidine-5'-triphosphate + ADP (R00139, EC 2.7.4.6). Catalysed by nucleoside-diphosphate kinase: ndk.
* dCTP => dUTP. dCTP + H2O <=> dUTP + Ammonia (R02325, EC 3.5.4.13). Catalysed by dCTP deaminase: JWV26_17670.
* 5-Methylcytosine => Thymine. 5-Methylcytosine + H2O <=> Thymine + Ammonia (R01411, EC 3.5.4.1). Catalysed by cytosine/creatinine deaminase: codA.
* 3'-UMP => Uridine. 3'-UMP + H2O <=> Uridine + Orthophosphate (R01877, EC 3.1.3.6). Catalysed by 5'/3'-nucleotidase: surE.
* 3'-CMP => Cytidine. 3'-CMP + H2O <=> Cytidine + Orthophosphate (R02370, EC 3.1.3.6). Catalysed by 5'/3'-nucleotidase: surE.

[Compounds on the reference map, across all species]
UDP; DNA; RNA; CMP; CTP; L-Glutamine; UTP; Urea; beta-Alanine; UMP; Uracil; CDP; 5-Phospho-alpha-D-ribose 1-diphosphate; Carbamoyl phosphate; Thymine; Thymidine; 3-Oxopropanoate; dCMP; Orotate; Uridine; (S)-Dihydroorotate; dTDP; dTMP; dUMP; Cytosine; Malonate; 5,6-Dihydrouracil; N-Carbamoyl-L-aspartate; dCTP; dTTP; dUTP; Cytidine; Deoxyuridine; 2-Deoxy-D-ribose 1-phosphate; dCDP; Barbiturate; Deoxycytidine; 3',5'-Cyclic CMP; 3-Hydroxypropanoate; Orotidine 5'-phosphate; Pseudouridine 5'-phosphate; (R)-3-Amino-2-methylpropanoate; dUDP; 3'-UMP; Carbamate; Pseudouridine; Methylmalonate; 2',3'-Cyclic CMP; 2',3'-Cyclic UMP; 5-Methylcytosine; 3-Ureidopropionate; 5-Hydroxymethyldeoxycytidylate; 5-Methylbarbiturate; 3'-CMP; P1,P4-Bis(5'-uridyl) tetraphosphate; 2'-Deoxy-5-hydroxymethylcytidine-5'-diphosphate; 2'-Deoxy-5-hydroxymethylcytidine-5'-triphosphate; 3-Oxo-3-ureidopropanoate; (Z)-3-Ureidoacrylate peracid; (Z)-3-Peroxyaminoacrylate; Aminoacrylate; Ureidoacrylate; 3-Oxo-3-ureidoisobutyrate; (R)-5,6-Dihydrothymine; (R)-3-Ureidoisobutyrate; 3',5'-Cyclic UMP

This pathway is Pyrimidine metabolism - Ectopseudomonas toyotomiensis.
KEGG pathway pty00240
Class: Metabolism > Nucleotide metabolism

[Modules complete in this genome]
* Pyrimidine degradation, uracil => beta-alanine, thymine => 3-aminoisobutanoate (M00046)
* Pyrimidine ribonucleotide biosynthesis, UMP => UDP/UTP,CDP/CTP (M00052)
* Deoxyribonucleotide biosynthesis, ADP/GDP/CDP/UDP => dATP/dGTP/dCTP/dUTP (M00053)
* Pyrimidine deoxyribonucleotide biosynthesis, UDP => dTTP (M00938)

[Related pathways]
* Pentose phosphate pathway; Arginine biosynthesis; Alanine, aspartate and glutamate metabolism; Valine, leucine and isoleucine degradation; beta-Alanine metabolism
